Organism: Trametes pubescens. Proteins placed by automatic annotation (unreviewed entries).

Sub-pathway: UDP-alpha-D-glucuronate from UDP-alpha-D-glucose
Step 1 of 1: UDP-glucose 6-dehydrogenase (EC 1.1.1.22). Genes: TRAPUB_5059 (A0A1M2V9K2)
  UDP-alpha-D-glucose + 2 NAD(+) + H2O = UDP-alpha-D-glucuronate + 2 NADH + 3 H(+) [RHEA:23596]

Pathway: UDP-alpha-D-glucuronate biosynthesis (nucleotide-sugar biosynthesis) in Trametes pubescens.
